Lipoprotein biosynthesis (signal peptide cleavage) in Helicobacter bizzozeronii CIII-1

Class: Protein modification. Proteins placed by automatic annotation (unreviewed entries).

Other members. Genes: lspA (HBZC1_06680, F8KS92)
